Organism: Pan troglodytes

Receptors in cell-cell communication lists:
1. ICAM1 (Intercellular adhesion molecule 1): listed by ConnectomeDB2025; inferred from the human pair; PMID 14507735

Ligand: SELP